Organism: Sus scrofa

Ligands in cell-cell communication lists:
1. ICOS: listed by ConnectomeDB2025; inferred from the human pair; PMID 23275603

Receptor: ICOSLG